Threonine biosynthesis in Arthrobacter alpinus A3

Genome GCF_000755585.2 (Actinomycetota); 3 of 3 orthologous groups present.

- ThrB, Homoserine kinase (COG0083; EC 2.7.1.39): MB46_RS10935 (WP_239437090.1, 324 aa)
  L-homoserine + ATP = O-phospho-L-homoserine + ADP + H(+)
- SrkA, Homoserine kinase (COG2334; EC 2.7.1.39): MB46_RS05510 (WP_239437389.1, 248 aa), MB46_RS18065 (WP_204247101.1, 311 aa)
  L-homoserine + ATP = O-phospho-L-homoserine + ADP + H(+)
- ThrC, Threonine synthase (COG0498; EC 4.2.3.1): MB46_RS10940 (WP_044571649.1, 367 aa)
  O-phospho-L-homoserine + H2O = L-threonine + phosphate
